Organism: Herpetosiphon aurantiacus DSM 785. Proteins placed by automatic annotation (unreviewed entries).

Sub-pathway: L-serine from 3-phospho-D-glycerate
Step 1 of 3: phosphoglycerate dehydrogenase (EC 1.1.1.95); 2-oxoglutarate reductase (EC 1.1.1.399). Genes: Haur_1084 (A9B025)
  (2R)-3-phosphoglycerate + NAD(+) = 3-phosphooxypyruvate + NADH + H(+) [RHEA:12641]
  (R)-2-hydroxyglutarate + NAD(+) = 2-oxoglutarate + NADH + H(+) [RHEA:49612]

Pathway: L-serine biosynthesis (amino-acid biosynthesis) in Herpetosiphon aurantiacus DSM 785.
